L-isoleucine biosynthesis in Kocuria varians

Class: Amino-acid biosynthesis. Proteins placed by automatic annotation (unreviewed entries).

Sub-pathway: L-isoleucine from 2-oxobutanoate
Step 1 of 4: acetolactate synthase (EC 2.2.1.6). Genes: KVA01_19640 (A0A4Y4D769), KVA01_19650 (A0A4Y4DAN6), ilvB1 (CIB50_0002154, A0A7D7L0G6), ilvH (CIB50_0002153, A0A7D7PU32)
  2 pyruvate + H(+) = (2S)-2-acetolactate + CO2 [RHEA:25249]
Step 2 of 4: ketol-acid reductoisomerase (NADP(+)) (EC 1.1.1.86); ketol-acid reductoisomerase [NAD(P)(+)] (EC 1.1.1.383). Genes: ilvC (KVA01_19630, A0A4Y4D3P9), ilvC (CIB50_0002152, A0A7D7L0N6)
  (2R)-2,3-dihydroxy-3-methylbutanoate + NADP(+) = (2S)-2-acetolactate + NADPH + H(+) [RHEA:22068]
  (2R,3R)-2,3-dihydroxy-3-methylpentanoate + NADP(+) = (S)-2-ethyl-2-hydroxy-3-oxobutanoate + NADPH + H(+) [RHEA:13493]
Step 3 of 4: dihydroxy-acid dehydratase (EC 4.2.1.9). Genes: ilvD (KVA01_03650, A0A4Y4D611)
  (2R)-2,3-dihydroxy-3-methylbutanoate = 3-methyl-2-oxobutanoate + H2O [RHEA:24809]
  (2R,3R)-2,3-dihydroxy-3-methylpentanoate = (S)-3-methyl-2-oxopentanoate + H2O [RHEA:27694]
Step 3 of 4: dihydroxy-acid dehydratase (EC 4.2.1.9). Genes: ilvD (CIB50_0000450, A0A7D7Q2B8)
  (2R,3R)-2,3-dihydroxy-3-methylpentanoate = (S)-3-methyl-2-oxopentanoate + H2O [RHEA:27694]
  (2R)-2,3-dihydroxy-3-methylbutanoate = 3-methyl-2-oxobutanoate + H2O [RHEA:24809]
Step 4 of 4: branched-chain-amino-acid transaminase (EC 2.6.1.42). Genes: ilvE (KVA01_19600, A0A4Y4D3Q4)
  L-isoleucine + 2-oxoglutarate = (S)-3-methyl-2-oxopentanoate + L-glutamate [RHEA:24801]
  L-valine + 2-oxoglutarate = 3-methyl-2-oxobutanoate + L-glutamate [RHEA:24813]
  L-leucine + 2-oxoglutarate = 4-methyl-2-oxopentanoate + L-glutamate [RHEA:18321]
Step 4 of 4: branched-chain-amino-acid transaminase (EC 2.6.1.42). Genes: ilvE (CIB50_0002149, A0A7D7L2S1)
  L-valine + 2-oxoglutarate = 3-methyl-2-oxobutanoate + L-glutamate [RHEA:24813]
  L-leucine + 2-oxoglutarate = 4-methyl-2-oxopentanoate + L-glutamate [RHEA:18321]
  L-isoleucine + 2-oxoglutarate = (S)-3-methyl-2-oxopentanoate + L-glutamate [RHEA:24801]
